Organism: Orbus hercynius. Proteins placed by automatic annotation (unreviewed entries).

Sub-pathway: 2-oxobutanoate from L-threonine
Step 1 of 1: threonine ammonia-lyase (EC 4.3.1.19). Genes: ilvA (DES39_0186, A0A495RI42)
  L-threonine = 2-oxobutanoate + NH4(+) [RHEA:22108]

Sub-pathway: L-isoleucine from 2-oxobutanoate
Step 1 of 4: acetolactate synthase (EC 2.2.1.6). Genes: DES39_1632 (A0A495RCD2), DES39_1633 (A0A495RD24), DES39_0337 (A0A495RHW8), DES39_0336 (A0A495RHZ1), DES39_0182 (A0A495RIG0)
  2 pyruvate + H(+) = (2S)-2-acetolactate + CO2 [RHEA:25249]
Step 2 of 4: ketol-acid reductoisomerase (NADP(+)) (EC 1.1.1.86); ketol-acid reductoisomerase [NAD(P)(+)] (EC 1.1.1.383). Genes: ilvC (DES39_0372, A0A495RIA4)
  (2R)-2,3-dihydroxy-3-methylbutanoate + NADP(+) = (2S)-2-acetolactate + NADPH + H(+) [RHEA:22068]
  (2R,3R)-2,3-dihydroxy-3-methylpentanoate + NADP(+) = (S)-2-ethyl-2-hydroxy-3-oxobutanoate + NADPH + H(+) [RHEA:13493]
Step 3 of 4: dihydroxy-acid dehydratase (EC 4.2.1.9). Genes: ilvD (DES39_0185, A0A495RHT1)
  (2R,3R)-2,3-dihydroxy-3-methylpentanoate = (S)-3-methyl-2-oxopentanoate + H2O [RHEA:27694]
  (2R)-2,3-dihydroxy-3-methylbutanoate = 3-methyl-2-oxobutanoate + H2O [RHEA:24809]
Step 4 of 4: branched-chain-amino-acid transaminase (EC 2.6.1.42). Genes: ilvE (DES39_0184, A0A495RJL7)
  L-valine + 2-oxoglutarate = 3-methyl-2-oxobutanoate + L-glutamate [RHEA:24813]
  L-leucine + 2-oxoglutarate = 4-methyl-2-oxopentanoate + L-glutamate [RHEA:18321]
  L-isoleucine + 2-oxoglutarate = (S)-3-methyl-2-oxopentanoate + L-glutamate [RHEA:24801]

Pathway: L-isoleucine biosynthesis (amino-acid biosynthesis) in Orbus hercynius.
